Lipid A biosynthesis in Psychrobacillus glaciei PB01

Genome GCF_008973485.1 (Bacilli); 1 of 9 orthologous groups present.

- LpxD, UDP-3-O-[3-hydroxymyristoyl] glucosamine N-acyltransferase (COG1044; EC 2.3.1.191): PB01_RS04610 (WP_151699105.1, 243 aa)
Not found in this genome: LpxA (COG1043), LpxC (COG0774), LpxB (COG0763), LpxK (COG1663), KdsA (COG2877), KdsB (COG1212), KdtA (COG1519), LpxP (COG1560)
